Organism: Chryseobacterium salivictor. Proteins placed by automatic annotation (unreviewed entries).

Member: thymidylate synthase (EC 2.1.1.45). Genes: thyA (NBC122_00235, A0A4P6ZC70)
  dUMP + (6R)-5,10-methylene-5,6,7,8-tetrahydrofolate = 7,8-dihydrofolate + dTMP [RHEA:12104]

Pathway: dTTP biosynthesis (pyrimidine metabolism) in Chryseobacterium salivictor.
